Gluconeogenesis in Paucilactobacillus nenjiangensis

Class: Carbohydrate biosynthesis. Proteins placed by automatic annotation (unreviewed entries).

Member: glucose-6-phosphate isomerase (EC 5.3.1.9). Genes: pgi (F0161_08695, A0A5P1X6M4)
  alpha-D-glucose 6-phosphate = beta-D-fructose 6-phosphate [RHEA:11816]
Member: triose-phosphate isomerase (EC 5.3.1.1). Genes: tpiA (F0161_08950, A0A5P1X6R5)
  D-glyceraldehyde 3-phosphate = dihydroxyacetone phosphate [RHEA:18585]
